Organism: Polysphondylium violaceum. Proteins placed by automatic annotation (unreviewed entries).

Sub-pathway: D-glyceraldehyde 3-phosphate and acetaldehyde from 2-deoxy-alpha-D-ribose 1-phosphate
Step 2 of 2: deoxyribose-phosphate aldolase (EC 4.1.2.4). Genes: CYY_007621 (A0A8J4PNE6)
  2-deoxy-D-ribose 5-phosphate = D-glyceraldehyde 3-phosphate + acetaldehyde [RHEA:12821]

Pathway: 2-deoxy-D-ribose 1-phosphate degradation (carbohydrate degradation) in Polysphondylium violaceum.
